Organism: Pantoea rodasii. Proteins placed by automatic annotation (unreviewed entries).

Sub-pathway: heme O from protoheme
Step 1 of 1: heme o synthase (EC 2.5.1.141). Genes: cyoE (PRCB_14030, A0A0B1R7C0)
  heme b + (2E,6E)-farnesyl diphosphate + H2O = Fe(II)-heme o + diphosphate [RHEA:28070]

Pathway: heme O biosynthesis (porphyrin-containing compound metabolism) in Pantoea rodasii.
